ATP biosynthesis

Organism: Elaeis guineensis
Source: OilpalmCyc enzyme list, placed on PMN pathways by enzyme name (computationally predicted pathway/genome database)

Identifier: PWY-7980
Pathway class: Generation of Precursor Metabolites and Energy
Linked pathways: ATP -> adenosine deoxyribonucleotides de novo biosynthesis II; ADP -> adenosine ribonucleotides de novo biosynthesis
Evidence in the reference record: experimental

Reaction steps:
1. ADP [in] + phosphate [in] + 4 H+ [out] <=> ATP [in] + H2O [in] + 3 H+ [in] (EC 7.1.2.2; ATPSYN-RXN; location: inner membrane (sensu Gram-negative Bacteria))
   enzyme: ATP synthase, encoded by p5.00_sc00104_p0055, p5.00_sc00107_p0002, p5.00_sc00049_p0023, p5.00_sc00049_p0053, p5.00_sc00126_p0076, p5.00_sc20619_p0001, p5.00_sc00007_p0123, p5.00_sc00058_p0051, p5.00_sc00008_p0036, p5.00_sc00008_p0157, p5.00_sc00151_p0039, p5.00_sc00061_p0038, p5.00_sc00063_p0052, p5.00_sc00065_p0017, p5.00_sc00015_p0063, p5.00_sc00208_p0003, p5.00_sc00020_p0052, p5.00_sc00020_p0111, p5.00_sc00258_p0006, p5.00_sc00001_p0700, p5.00_sc00291_p0028, p5.00_sc00305_p0006, p5.00_sc00306_p0008, p5.00_sc00375_p0022, p5.00_sc00003_p0335, p5.00_sc00035_p0046, p5.00_sc00036_p0148, p5.00_sc00034_p0114, p5.00_sc00005_p0181, p5.00_sc00038_p0065, p5.00_sc00005_p0266, p5.00_sc00039_p0068, p5.00_sc00006_p0152, p5.00_sc01464_p0001, p5.00_sc02369_p0001

Genes (35): p5.00_sc00104_p0055, p5.00_sc00107_p0002, p5.00_sc00049_p0023, p5.00_sc00049_p0053, p5.00_sc00126_p0076, p5.00_sc20619_p0001, p5.00_sc00007_p0123, p5.00_sc00058_p0051, p5.00_sc00008_p0036, p5.00_sc00008_p0157, p5.00_sc00151_p0039, p5.00_sc00061_p0038, p5.00_sc00063_p0052, p5.00_sc00065_p0017, p5.00_sc00015_p0063, p5.00_sc00208_p0003, p5.00_sc00020_p0052, p5.00_sc00020_p0111, p5.00_sc00258_p0006, p5.00_sc00001_p0700, p5.00_sc00291_p0028, p5.00_sc00305_p0006, p5.00_sc00306_p0008, p5.00_sc00375_p0022, p5.00_sc00003_p0335, p5.00_sc00035_p0046, p5.00_sc00036_p0148, p5.00_sc00034_p0114, p5.00_sc00005_p0181, p5.00_sc00038_p0065, p5.00_sc00005_p0266, p5.00_sc00039_p0068, p5.00_sc00006_p0152, p5.00_sc01464_p0001, p5.00_sc02369_p0001
